KDO(2)-lipid A biosynthesis in Jannaschia seosinensis

Class: Glycolipid biosynthesis. Proteins placed by automatic annotation (unreviewed entries).

Other members. Genes: acpP_2 (JSE7799_02092, A0A0M7B9A3)
